[NiFe] hydrogenase maturation in Infirmifilum lucidum

Class: Protein modification. Proteins placed by automatic annotation (unreviewed entries).

Member. Genes: hypF (IG193_05865, A0A7L9FG27)
  C-terminal L-cysteinyl-[HypE protein] + carbamoyl phosphate + ATP + H2O = C-terminal S-carboxamide-L-cysteinyl-[HypE protein] + AMP + phosphate + diphosphate + H(+) [RHEA:55636]
